# Cell cycle organisation > organellar DNA replication > single-stranded DNA (ssDNA) maintenance > ssDNA-binding protein (OSB)

Organism: Setaria viridis
Source: MapMan bin assignment (PLAZA 5.0)

Genes assigned to this bin (3):
- LOC117838780 (protein OSB1, mitochondrial)
- LOC117840371 (protein OSB2, chloroplastic)
- LOC117854494 (protein OSB4, chloroplastic)

Identifier: 13.5.5.2
Parent bin: Cell cycle organisation > organellar DNA replication > single-stranded DNA (ssDNA) maintenance
